MapMan bin: Lipid metabolism > phytosterol biosynthesis > phytosterol C4-demethylation complex > scaffold protein component ERG28
Species: Zoysia japonica ssp. nagirizaki
Database: MapMan bin assignment (PLAZA 5.0)
Identifier: 5.5.2.5
Parent bin: Lipid metabolism > phytosterol biosynthesis > phytosterol C4-demethylation complex

Genes assigned to this bin (6):
- Zjn_sc00019.1.g04620.1.am.mk
- Zjn_sc00019.1.g04640.1.sm.mk
- Zjn_sc00019.1.g04650.1.am.mk
- Zjn_sc00088.1.g00400.1.sm.mk
- Zjn_sc00088.1.g00420.1.sm.mk
- Zjn_sc00105.1.g00330.1.sm.mk
